Organism: Aurantimonas manganoxydans SI85-9A1. Proteins placed by automatic annotation (unreviewed entries).

Sub-pathway: L-valine from pyruvate
Step 1 of 4: acetolactate synthase (EC 2.2.1.6). Genes: SI859A1_01243 (Q1YJ76), SI859A1_01241 (Q1YJ78)
  2 pyruvate + H(+) = (2S)-2-acetolactate + CO2 [RHEA:25249]
Step 2 of 4: ketol-acid reductoisomerase (NADP(+)) (EC 1.1.1.86); ketol-acid reductoisomerase [NAD(P)(+)] (EC 1.1.1.383). Genes: ilvC (SI859A1_01249, Q1YJ70)
  (2R)-2,3-dihydroxy-3-methylbutanoate + NADP(+) = (2S)-2-acetolactate + NADPH + H(+) [RHEA:22068]
  (2R,3R)-2,3-dihydroxy-3-methylpentanoate + NADP(+) = (S)-2-ethyl-2-hydroxy-3-oxobutanoate + NADPH + H(+) [RHEA:13493]
Step 3 of 4: dihydroxy-acid dehydratase (EC 4.2.1.9). Genes: ilvD (SI859A1_01408, Q1YIR4)
  (2R)-2,3-dihydroxy-3-methylbutanoate = 3-methyl-2-oxobutanoate + H2O [RHEA:24809]
  (2R,3R)-2,3-dihydroxy-3-methylpentanoate = (S)-3-methyl-2-oxopentanoate + H2O [RHEA:27694]
Step 4 of 4: branched-chain-amino-acid transaminase (EC 2.6.1.42). Genes: ilvE (SI859A1_02408, Q1YLY9)
  L-valine + 2-oxoglutarate = 3-methyl-2-oxobutanoate + L-glutamate [RHEA:24813]
  L-leucine + 2-oxoglutarate = 4-methyl-2-oxopentanoate + L-glutamate [RHEA:18321]
  L-isoleucine + 2-oxoglutarate = (S)-3-methyl-2-oxopentanoate + L-glutamate [RHEA:24801]

Pathway: L-valine biosynthesis (amino-acid biosynthesis) in Aurantimonas manganoxydans SI85-9A1.
